One subsystem of 651561.15 (emmamglass/ProbioticsAndWomensHealth), a genome-scale metabolic model of Chryseobacterium arthrosphaerae: 7 reactions and 12 genes.
The model file names no subsystems; reactions are grouped by the subsystem or pathway that their identifiers have in BiGG, VMH, KEGG or MetaCyc, so a group may be only a fragment of its pathway.
Gene identifiers with a prefix, such as thc:TCCBUS3UF1_17280, appear to be sequence matches in KEGG and can belong to other species.

1. 4-carboxymethylenebut-2-en-4-olide lactonohydrolase, EC 3.1.1.45
   trans-4-Carboxymethylenebut-2-en-4-olide + H2O <-> Maleylacetate + H+  (cytosol)
   Genes: thc:TCCBUS3UF1_17280 or bmed:GYM46_07130 or pym:AK972_4967 or llu:AKJ09_01258 or srub:C2R22_03425

2. 4-Carboxymethylenebut-2-en-4-olide lactonohydrolase, EC 3.1.1.45
   4-Carboxymethylenebut-2-en-4-olide + H2O <-> H+ + Maleylacetate  (cytosol)
   Genes: thc:TCCBUS3UF1_17280 or bmed:GYM46_07130 or pym:AK972_4967 or llu:AKJ09_01258 or srub:C2R22_03425

3. 4-carboxymethylenebut-2-en-4-olide lactonohydrolase, EC 3.1.1.45
   2,5-Dichloro-carboxymethylenebut-2-en-4-olide + H2O -> 2,5-Dichloro-4-oxohex-2-enedioate + H+  (cytosol)
   Genes: thc:TCCBUS3UF1_17280 or bmed:GYM46_07130 or pym:AK972_4967 or llu:AKJ09_01258 or srub:C2R22_03425

4. 2,3,5-trichlorodienelactone lactonohydrolase, EC 3.1.1.45
   2,3,5-Trichlorodienelactone + H2O -> 2,3,5-Trichloromaleylacetate + H+  (cytosol)
   Genes: thc:TCCBUS3UF1_17280 or bmed:GYM46_07130 or pym:AK972_4967 or llu:AKJ09_01258 or srub:C2R22_03425

5. Protoanemonin lactonohydrolase, EC 3.1.1.45
   Protoanemonin + H2O <-> cis-Acetylacrylate + H+  (cytosol)
   Genes: thc:TCCBUS3UF1_17280 or bmed:GYM46_07130 or pym:AK972_4967 or llu:AKJ09_01258 or srub:C2R22_03425

6. rxn03706, EC 1.13.11.2
   4-Chlorocatechol + O2 -> 5-Chloro-2-hydroxymuconic semialdehyde + H+  (cytosol)
   Genes: bwd:CT694_18785 or sdj:NCTC13534_00262

7. Chloroacetic acid halidohydrolase, EC 3.8.1.2, 3.8.1.3
   H2O + Chloroacetic acid <-> Glycolate + H+ + Cl-  (cytosol)
   Genes: ffa:FFWV33_07400 or carh:EGY05_06085 or mff:MFFC18_14860 or fin:KQS_02750 or salq:SYNTR_2274

Genes: thc:TCCBUS3UF1_17280, bmed:GYM46_07130, pym:AK972_4967, llu:AKJ09_01258, srub:C2R22_03425, bwd:CT694_18785, sdj:NCTC13534_00262, ffa:FFWV33_07400, carh:EGY05_06085, mff:MFFC18_14860, fin:KQS_02750, salq:SYNTR_2274

Subsystem: Chlorocyclohexane and chlorobenzene degradation